Cell cycle organisation > cell cycle control > regulation > MuvB/DREAM regulatory complexes > component ALY
Oryza sativa Kitaake, MapMan bin assignment (PLAZA 5.0)

Identifier: 13.1.2.1.1
Parent bin: Cell cycle organisation > cell cycle control > regulation > MuvB/DREAM regulatory complexes

Genes assigned to this bin (2):
- OsKitaake01g067400
- OsKitaake03g266800
